Starch and sucrose metabolism in Corynebacterium tuscaniense DNF00037
Subsystem of AGORA2 Corynebacterium tuscaniense DNF00037, a genome-scale metabolic model of Corynebacterium tuscaniense DNF00037, version 2.01. It holds 9 reactions and 5 genes.

- Glycogen + hydrogenphosphate -> D-Glucose 1-phosphate in the cytosol. glycogen phosphorylase, encoded by HMPREF2129_RS00730.
- Water + Maltose 6-phosphate -> D-Glucose 6-phosphate + D-glucose in the cytosol. maltose-6-phosphate hydrolase (EC 3.2.1.122), no gene assigned.
- D-Glucose 6-phosphate + UDPglucose -> proton + alpha,alpha-Trehalose 6-phosphate + UDP in the cytosol. alpha,alpha-trehalose-phosphate synthase (UDP-forming) (EC 2.4.1.15), encoded by HMPREF2129_RS01730.
- Water + alpha,alpha-Trehalose 6-phosphate -> hydrogenphosphate + Trehalose in the cytosol. trehalose-phosphatase (EC 3.1.3.12), encoded by HMPREF2129_RS01720.
- Trehalose <-> Maltose in the cytosol. maltose trehalose isomerase (EC 5.4.99.16), encoded by HMPREF2129_RS08785.
- Maltose + maltotriose -> D-glucose + Maltotetraose in the cytosol. Amylomaltase (maltotriose) (EC 2.4.1.25), encoded by HMPREF2129_RS08825.
- Maltose + Maltotetraose -> D-glucose + maltopentaose in the cytosol. Amylomaltase (maltotetraose) (EC 2.4.1.25), encoded by HMPREF2129_RS08825.
- Maltose + maltopentaose -> D-glucose + Maltohexaose in the cytosol. Amylomaltase (maltopentaose) (EC 2.4.1.25), encoded by HMPREF2129_RS08825.
- Maltose + Maltohexaose -> D-glucose + maltoheptaose in the cytosol. Amylomaltase (maltohexaose) (EC 2.4.1.25), encoded by HMPREF2129_RS08825.

Genes: HMPREF2129_RS08825, HMPREF2129_RS00730, HMPREF2129_RS08785, HMPREF2129_RS01720, HMPREF2129_RS01730